# Chromatin organisation > post-translational histone modification > histone deacetylation > HD1 histone deacetylase family > class-I histone deacetylase activities > SNL-HDA19 histone deacetylase complex > associated component HDC1/Rxt3

Organism: Dioscorea dumetorum
Source: MapMan bin assignment (PLAZA 5.0)

Genes assigned to this bin (5):
DDU050G0005, DDU908G0018, DDU427G0011, DDU102G0237, DDU424G0022

Identifier: 12.3.2.1.1.2.5
Parent bin: Chromatin organisation > post-translational histone modification > histone deacetylation > HD1 histone deacetylase family > class-I histone deacetylase activities > SNL-HDA19 histone deacetylase complex
